MapMan bin: RNA processing > RNA 3'-end processing > mRNA polyadenylation > Cleavage and Polyadenylation Specificity Factor (CPSF) complex > nuclease component CPSF73-I
Species: Oryza brachyantha
Database: MapMan bin assignment (PLAZA 5.0)
Identifier: 16.3.1.2.3
Parent bin: RNA processing > RNA 3'-end processing > mRNA polyadenylation > Cleavage and Polyadenylation Specificity Factor (CPSF) complex

Genes assigned to this bin (1):
- LOC102719189 (cleavage and polyadenylation specificity factor subunit 3-I)
